Regulon: OBART02G27750 targets
Species: Oryza barthii
Database: PlantRegMap
Method: promoter scan with the factor's binding motif, no further support

Genes with the motif in their promoter (468):
EPlOBAG00000000020, EPlOBAG00000000404, EPlOBAG00000000412, EPlOBAG00000000645, EPlOBAG00000000990, EPlOBAG00000000996, EPlOBAG00000001367, EPlOBAG00000001457, EPlOBAG00000002189, EPlOBAG00000002260, EPlOBAG00000002298, EPlOBAG00000002407, EPlOBAG00000002506, EPlOBAG00000002624, EPlOBAG00000002792, OBART01G02200, OBART01G03350, OBART01G04300, OBART01G05060, OBART01G06860, OBART01G07910, OBART01G08880, OBART01G09850, OBART01G10030, OBART01G11330,
OBART01G12180, OBART01G12510, OBART01G12870, OBART01G12890, OBART01G13560, OBART01G13910, OBART01G14000, OBART01G15110, OBART01G17140, OBART01G17320, OBART01G17590, OBART01G18610, OBART01G19210, OBART01G19550, OBART01G19870, OBART01G20180, OBART01G20790, OBART01G23210, OBART01G23400, OBART01G24020, OBART01G24480, OBART01G24730, OBART01G25970, OBART01G26280, OBART01G28250,
OBART01G29420, OBART01G29570, OBART01G29800, OBART01G30960, OBART01G33440, OBART01G34530, OBART01G34710, OBART01G35030, OBART01G35950, OBART01G38040, OBART01G38410, OBART01G38670, OBART01G39310, OBART01G42840, OBART02G03660, OBART02G03830, OBART02G04050, OBART02G05320, OBART02G08600, OBART02G08910, OBART02G09380, OBART02G09410, OBART02G09670, OBART02G09710, OBART02G11540,
OBART02G11550, OBART02G11830, OBART02G12660, OBART02G13320, OBART02G14050, OBART02G15880, OBART02G16070, OBART02G16840, OBART02G17120, OBART02G17260, OBART02G17430, OBART02G19270, OBART02G20680, OBART02G21150, OBART02G21830, OBART02G22850, OBART02G24850, OBART02G26520, OBART02G26540, OBART02G29330, OBART02G29340, OBART02G30150, OBART02G30390, OBART02G30410, OBART02G30950,
OBART02G31190, OBART02G32710, OBART02G32790, OBART02G33770, OBART02G33970, OBART02G35870, OBART02G36010, OBART02G37510, OBART02G38110, OBART02G38440, OBART03G01080, OBART03G01130, OBART03G04120, OBART03G04770, OBART03G05650, OBART03G05860, OBART03G07380, OBART03G07420, OBART03G08020, OBART03G09280, OBART03G09620, OBART03G10540, OBART03G11560, OBART03G11640, OBART03G12370,
OBART03G12380, OBART03G12550, OBART03G14680, OBART03G15720, OBART03G16110, OBART03G17410, OBART03G17970, OBART03G21140, OBART03G21870, OBART03G22280, OBART03G22880, OBART03G23590, OBART03G23710, OBART03G24490, OBART03G25390, OBART03G26370, OBART03G26390, OBART03G27130, OBART03G27480, OBART03G27950, OBART03G28300, OBART03G29650, OBART03G29810, OBART03G29960, OBART03G29980,
OBART03G30200, OBART03G30560, OBART03G30590, OBART03G30740, OBART03G31890, OBART03G32650, OBART03G32760, OBART03G36110, OBART03G36170, OBART03G37720, OBART03G38030, OBART03G38170, OBART03G38240, OBART03G38470, OBART03G40220, OBART03G40740, OBART03G41400, OBART04G00770, OBART04G01340, OBART04G01950, OBART04G02240, OBART04G02600, OBART04G03660, OBART04G03810, OBART04G03880,
OBART04G04250, OBART04G05340, OBART04G05520, OBART04G05620, OBART04G05630, OBART04G06800, OBART04G06820, OBART04G07450, OBART04G07800, OBART04G08860, OBART04G10420, OBART04G10550, OBART04G10700, OBART04G11880, OBART04G11910, OBART04G14120, OBART04G14440, OBART04G17220, OBART04G17230, OBART04G19030, OBART04G21370, OBART04G21820, OBART04G22230, OBART04G24010, OBART04G26350,
OBART04G27500, OBART04G27550, OBART04G27850, OBART04G28040, OBART04G28070, OBART04G29000, OBART04G29100, OBART04G30740, OBART05G00840, OBART05G01950, OBART05G03570, OBART05G04790, OBART05G05200, OBART05G05510, OBART05G05920, OBART05G06020, OBART05G08750, OBART05G09630, OBART05G10020, OBART05G10700, OBART05G10940, OBART05G11910, OBART05G12930, OBART05G15070, OBART05G15870,
OBART05G17090, OBART05G19120, OBART05G20600, OBART05G22010, OBART05G22030, OBART05G22270, OBART05G22600, OBART05G25160, OBART05G25180, OBART05G25410, OBART05G26170, OBART05G26360, OBART05G26650, OBART05G26800, OBART05G27020, OBART06G01910, OBART06G01970, OBART06G04220, OBART06G04990, OBART06G05880, OBART06G06220, OBART06G06310, OBART06G06480, OBART06G07410, OBART06G07650,
OBART06G07790, OBART06G07840, OBART06G08150, OBART06G09310, OBART06G09980, OBART06G12450, OBART06G12630, OBART06G13270, OBART06G16780, OBART06G17210, OBART06G18150, OBART06G19320, OBART06G19350, OBART06G19810, OBART06G19960, OBART06G20270, OBART06G20480, OBART06G21230, OBART06G21640, OBART06G21990, OBART06G22490, OBART06G22640, OBART06G23050, OBART06G25310, OBART06G25350,
OBART06G25860, OBART06G26300, OBART07G00960, OBART07G01620, OBART07G01740, OBART07G03100, OBART07G04830, OBART07G05520, OBART07G07290, OBART07G07540, OBART07G08480, OBART07G10030, OBART07G11690, OBART07G12280, OBART07G12900, OBART07G13070, OBART07G16290, OBART07G16300, OBART07G19210, OBART07G20900, OBART07G21180, OBART07G22290, OBART07G23260, OBART07G23390, OBART07G24040,
OBART07G24150, OBART07G24880, OBART07G25950, OBART07G27040, OBART08G01170, OBART08G01330, OBART08G01490, OBART08G02350, OBART08G06050, OBART08G07650, OBART08G08480, OBART08G09030, OBART08G09650, OBART08G10260, OBART08G10900, OBART08G10920, OBART08G10940, OBART08G12450, OBART08G12580, OBART08G12790, OBART08G12880, OBART08G13470, OBART08G14050, OBART08G15070, OBART08G15410,
OBART08G15600, OBART08G15780, OBART08G15990, OBART08G16240, OBART08G17860, OBART08G18640, OBART08G19690, OBART08G20070, OBART08G20080, OBART08G20430, OBART08G20870, OBART08G21750, OBART08G21830, OBART09G00110, OBART09G00290, OBART09G00550, OBART09G01620, OBART09G02230, OBART09G02370, OBART09G02400, OBART09G02410, OBART09G02610, OBART09G02620, OBART09G03400, OBART09G03950,
OBART09G04980, OBART09G05190, OBART09G05200, OBART09G05280, OBART09G05800, OBART09G06370, OBART09G07580, OBART09G07700, OBART09G08590, OBART09G08960, OBART09G09160, OBART09G09400, OBART09G10150, OBART09G11610, OBART09G12120, OBART09G13520, OBART09G13530, OBART09G14100, OBART09G15100, OBART09G16550, OBART09G17590, OBART09G17750, OBART09G17820, OBART09G18060, OBART10G00850,
OBART10G01630, OBART10G04070, OBART10G04520, OBART10G05760, OBART10G05810, OBART10G06570, OBART10G06890, OBART10G07550, OBART10G08450, OBART10G08550, OBART10G10640, OBART10G10700, OBART10G11230, OBART10G12080, OBART10G12600, OBART10G12910, OBART10G12940, OBART10G13180, OBART10G13720, OBART10G16080, OBART10G16090, OBART10G17310, OBART10G17980, OBART10G18780, OBART11G00910,
OBART11G02300, OBART11G02860, OBART11G03660, OBART11G05420, OBART11G07540, OBART11G07660, OBART11G10020, OBART11G10800, OBART11G10920, OBART11G11060, OBART11G11760, OBART11G13150, OBART11G13860, OBART11G14000, OBART11G14330, OBART11G14600, OBART11G14620, OBART11G15400, OBART11G15650, OBART11G16130, OBART11G16900, OBART11G17560, OBART11G18080, OBART11G18200, OBART11G18590,
OBART11G19420, OBART11G20200, OBART11G21310, OBART11G22690, OBART12G01380, OBART12G01410, OBART12G02040, OBART12G02280, OBART12G04690, OBART12G04730, OBART12G06270, OBART12G06640, OBART12G07130, OBART12G08020, OBART12G08620, OBART12G08870, OBART12G08910, OBART12G09320, OBART12G09330, OBART12G09560, OBART12G09860, OBART12G09970, OBART12G10260, OBART12G10860, OBART12G11030,
OBART12G11610, OBART12G12220, OBART12G12290, OBART12G12890, OBART12G13080, OBART12G13270, OBART12G13280, OBART12G14060, OBART12G14680, OBART12G14820, OBART12G15010, OBART12G18240, OBART12G18590, OBART12G19080, OBART12G19750, OBART12G19870, OBART12G20060, OBART12G20250
